EMBL GEMs Tepidibacillus decaturensis Z9: Cell Envelope Biosynthesis
Organism: Tepidibacillus decaturensis Z9
89 reactions and 35 genes.
The model file names no subsystems; reactions are grouped by the subsystem or pathway that their identifiers have in BiGG, VMH, KEGG or MetaCyc, so a group may be only a fragment of its pathway.

reaction | equation | compartment | EC | gene rule | PMID
3-oxoacyl-[acyl-carrier-protein] reductase (n-C4:0) | Acetoacetyl-ACP + H+ + NADPH ⇌ (3R)-3-Hydroxyacyl-[acyl-carrier protein] + NADP+ | cytosol | 1.1.1.100 | WP_068722857.1 or WP_068723969.1 or WP_068724228.1 or WP_068725918.1 | -
3-hydroxyacyl-[acyl-carrier-protein] dehydratase (n-C4:0) | (3R)-3-Hydroxyacyl-[acyl-carrier protein] → But-2-enoyl-[acyl-carrier protein] + H2O | cytosol | 4.2.1.58 | WP_068726552.1 | -
Enoyl-[acyl-carrier-protein] reductase (NADH) (n-C4:0) | But-2-enoyl-[acyl-carrier protein] + H+ + NADH → Butyryl-ACP (n-C4:0ACP) + NAD+ | cytosol | 2.3.1.- | WP_082732582.1 | -
3-oxoacyl-[acyl-carrier-protein] synthase (n-C6:0) | Butyryl-ACP (n-C4:0ACP) + H+ + Malonyl-[acyl-carrier protein] → 3-Oxohexanoyl-[acyl-carrier protein] + Acyl carrier protein + CO2 | cytosol | 2.3.1.86 | WP_068724501.1 or WP_068727497.1 | -
3-oxoacyl-[acyl-carrier-protein] reductase (n-C6:0) | 3-Oxohexanoyl-[acyl-carrier protein] + H+ + NADPH ⇌ (R)-3-Hydroxyhexanoyl-[acyl-carrier protein] + NADP+ | cytosol | 2.3.1.86 | WP_068722857.1 or WP_068723969.1 or WP_068724228.1 or WP_068725918.1 | -
3-hydroxyacyl-[acyl-carrier-protein] dehydratase (n-C6:0) | (R)-3-Hydroxyhexanoyl-[acyl-carrier protein] → H2O + Trans-Hex-2-enoyl-[acyl-carrier protein] | cytosol | 4.2.1.59 | WP_068726552.1 | -
Enoyl-[acyl-carrier-protein] reductase (NADH) (n-C6:0) | H+ + NADH + Trans-Hex-2-enoyl-[acyl-carrier protein] → Hexanoyl-ACP (n-C6:0ACP) + NAD+ | cytosol | 2.3.1.- | WP_082732582.1 | -
3-oxoacyl-[acyl-carrier-protein] synthase (n-C8:0) | H+ + Hexanoyl-ACP (n-C6:0ACP) + Malonyl-[acyl-carrier protein] → 3-Oxooctanoyl-[acyl-carrier protein] + Acyl carrier protein + CO2 | cytosol | 2.3.1.86 | WP_068724501.1 or WP_068727497.1 | -
3-oxoacyl-[acyl-carrier-protein] reductase (n-C8:0) | 3-Oxooctanoyl-[acyl-carrier protein] + H+ + NADPH ⇌ (R)-3-Hydroxyoctanoyl-[acyl-carrier protein] + NADP+ | cytosol | 2.3.1.86 | WP_068722857.1 or WP_068723969.1 or WP_068724228.1 or WP_068725918.1 | -
3-hydroxyacyl-[acyl-carrier-protein] dehydratase (n-C8:0) | (R)-3-Hydroxyoctanoyl-[acyl-carrier protein] → H2O + Trans-Oct-2-enoyl-[acyl-carrier protein] | cytosol | 4.2.1.59 | WP_068726552.1 | -
Enoyl-[acyl-carrier-protein] reductase (NADH) (n-C8:0) | H+ + NADH + Trans-Oct-2-enoyl-[acyl-carrier protein] → NAD+ + Octanoyl-ACP (n-C8:0ACP) | cytosol | 2.3.1.- | WP_082732582.1 | -
3-oxoacyl-[acyl-carrier-protein] synthase (n-C10:0) | H+ + Malonyl-[acyl-carrier protein] + Octanoyl-ACP (n-C8:0ACP) → 3-Oxodecanoyl-[acyl-carrier protein] + Acyl carrier protein + CO2 | cytosol | 2.3.1.86 | WP_068724501.1 or WP_068727497.1 | -
3-oxoacyl-[acyl-carrier-protein] reductase (n-C10:0) | 3-Oxodecanoyl-[acyl-carrier protein] + H+ + NADPH ⇌ (R)-3-Hydroxydecanoyl-[acyl-carrier protein] + NADP+ | cytosol | 2.3.1.86 | WP_068722857.1 or WP_068723969.1 or WP_068724228.1 or WP_068725918.1 | -
3-hydroxyacyl-[acyl-carrier-protein] dehydratase (n-C10:0) | (R)-3-Hydroxydecanoyl-[acyl-carrier protein] → H2O + Trans-Dec-2-enoyl-[acyl-carrier protein] | cytosol | 4.2.1.59 | WP_068726552.1 | -
Enoyl-[acyl-carrier-protein] reductase (NADH) (n-C10:0) | H+ + NADH + Trans-Dec-2-enoyl-[acyl-carrier protein] → Decanoyl-ACP (n-C10:0ACP) + NAD+ | cytosol | 2.3.1.- | WP_082732582.1 | -
3-oxoacyl-[acyl-carrier-protein] synthase (n-C12:0) | Decanoyl-ACP (n-C10:0ACP) + H+ + Malonyl-[acyl-carrier protein] → 3-Oxododecanoyl-[acyl-carrier protein] + Acyl carrier protein + CO2 | cytosol | 2.3.1.86 | WP_068724501.1 or WP_068727497.1 | -
3-oxoacyl-[acyl-carrier-protein] reductase (n-C12:0) | 3-Oxododecanoyl-[acyl-carrier protein] + H+ + NADPH ⇌ (R)-3-Hydroxydodecanoyl-[acyl-carrier protein] + NADP+ | cytosol | 2.3.1.86 | WP_068722857.1 or WP_068723969.1 or WP_068724228.1 or WP_068725918.1 | -
3-hydroxyacyl-[acyl-carrier-protein] dehydratase (n-C12:0) | (R)-3-Hydroxydodecanoyl-[acyl-carrier protein] → H2O + Trans-Dodec-2-enoyl-[acyl-carrier protein] | cytosol | 4.2.1.59 | WP_068726552.1 | -
Enoyl-[acyl-carrier-protein] reductase (NADH) (n-C12:0) | H+ + NADH + Trans-Dodec-2-enoyl-[acyl-carrier protein] → Dodecanoyl-ACP (n-C12:0ACP) + NAD+ | cytosol | 2.3.1.- | WP_082732582.1 | -
3-oxoacyl-[acyl-carrier-protein] synthase (n-C14:0) | Dodecanoyl-ACP (n-C12:0ACP) + H+ + Malonyl-[acyl-carrier protein] → 3-Oxotetradecanoyl-[acyl-carrier protein] + Acyl carrier protein + CO2 | cytosol | 2.3.1.86 | WP_068724501.1 or WP_068727497.1 | -
3-oxoacyl-[acyl-carrier-protein] reductase (n-C14:0) | 3-Oxotetradecanoyl-[acyl-carrier protein] + H+ + NADPH ⇌ (R)-3-Hydroxytetradecanoyl-[acyl-carrier protein] + NADP+ | cytosol | 2.3.1.86 | WP_068722857.1 or WP_068723969.1 or WP_068724228.1 or WP_068725918.1 | -
3-hydroxyacyl-[acyl-carrier-protein] dehydratase (n-C14:0) | (R)-3-Hydroxytetradecanoyl-[acyl-carrier protein] → H2O + Trans-Tetradec-2-enoyl-[acyl-carrier protein] | cytosol | 4.2.1.59 | WP_068726552.1 | -
Enoyl-[acyl-carrier-protein] reductase (NADH) (n-C14:0) | H+ + NADH + Trans-Tetradec-2-enoyl-[acyl-carrier protein] → Myristoyl-ACP (n-C14:0ACP) + NAD+ | cytosol | 2.3.1.- | WP_082732582.1 | -
3-oxoacyl-[acyl-carrier-protein] synthase (n-C16:0) | H+ + Malonyl-[acyl-carrier protein] + Myristoyl-ACP (n-C14:0ACP) → 3-Oxohexadecanoyl-[acyl-carrier protein] + Acyl carrier protein + CO2 | cytosol | 2.3.1.86 | WP_068724501.1 or WP_068727497.1 | -
3-oxoacyl-[acyl-carrier-protein] reductase (n-C16:0) | 3-Oxohexadecanoyl-[acyl-carrier protein] + H+ + NADPH ⇌ R-3-hydroxypalmitoyl-[acyl-carrier protein] + NADP+ | cytosol | 2.3.1.86 | WP_068722857.1 or WP_068723969.1 or WP_068724228.1 or WP_068725918.1 | -
3-hydroxyacyl-[acyl-carrier-protein] dehydratase (n-C16:0) | R-3-hydroxypalmitoyl-[acyl-carrier protein] → H2O + Trans-Hexadec-2-enoyl-[acyl-carrier protein] | cytosol | 4.2.1.59 | WP_068726552.1 | -
Enoyl-[acyl-carrier-protein] reductase (NADH) (n-C16:0) | H+ + NADH + Trans-Hexadec-2-enoyl-[acyl-carrier protein] → NAD+ + Palmitoyl-ACP (n-C16:0ACP) | cytosol | 1.3.1.9 | WP_082732582.1 | -
3-oxoacyl-[acyl-carrier-protein] synthase (n-C18:0) | H+ + Malonyl-[acyl-carrier protein] + Palmitoyl-ACP (n-C16:0ACP) → 3-Oxooctadecanoyl-[acyl-carrier protein] + Acyl carrier protein + CO2 | cytosol | 2.3.1.41 | WP_068724501.1 or WP_068727497.1 | -
3-oxoacyl-[acyl-carrier-protein] reductase (n-C18:0) | 3-Oxooctadecanoyl-[acyl-carrier protein] + H+ + NADPH ⇌ (R)-3-Hydroxyoctadecanoyl-[acyl-carrier protein] + NADP+ | cytosol | 1.1.1.100 | WP_068722857.1 or WP_068723969.1 or WP_068724228.1 or WP_068725918.1 | -
3-hydroxyacyl-[acyl-carrier-protein] dehydratase (n-C18:0) | (R)-3-Hydroxyoctadecanoyl-[acyl-carrier protein] → H2O + Trans-octadec-2-enoyl-[acyl-carrier protein] | cytosol | 4.2.1.61 | WP_068726552.1 | -
Enoyl-[acyl-carrier-protein] reductase (NADH) (n-C18:0) | H+ + NADH + Trans-octadec-2-enoyl-[acyl-carrier protein] → NAD+ + Octadecanoyl-ACP (n-C18:0ACP) | cytosol | 1.3.1.9 | WP_082732582.1 | -
Acyl-[acyl-carrier-protein] synthetase (n-C14:0) | Acyl carrier protein + ATP + Tetradecanoate (n-C14:0) → AMP + Myristoyl-ACP (n-C14:0ACP) + Diphosphate | cytosol | 6.2.1.20 | WP_068727829.1 | -
Acyl-[acyl-carrier-protein] synthetase  (n-C16:0) | Acyl carrier protein + ATP + Hexadecanoate (n-C16:0) → AMP + Palmitoyl-ACP (n-C16:0ACP) + Diphosphate | cytosol | 6.2.1.20 | WP_068727829.1 | -
Acyl-[acyl-carrier-protein] synthetase  (n-C16:1) | Acyl carrier protein + ATP + Hexadecenoate (n-C16:1) → AMP + Cis-hexadec-9-enoyl-[acyl-carrier protein] (n-C16:1) + Diphosphate | cytosol | - | WP_068727829.1 | -
3-oxoacyl-[acyl-carrier-protein] synthase (n-C18:1) | H+ + Cis-hexadec-9-enoyl-[acyl-carrier protein] (n-C16:1) + Malonyl-[acyl-carrier protein] → 3-oxo-cis-vacc-11-enoyl-[acyl-carrier protein] + Acyl carrier protein + CO2 | cytosol | 2.3.1.179 | WP_068724501.1 or WP_068727497.1 | -
3-oxoacyl-[acyl-carrier-protein] reductase (n-C18:1) | 3-oxo-cis-vacc-11-enoyl-[acyl-carrier protein] + H+ + NADPH → (R)-3-hydroxy-cis-vacc-11-enoyl-[acyl-carrier protein] + NADP+ | cytosol | 1.1.1.100 | WP_068722857.1 or WP_068723969.1 or WP_068724228.1 or WP_068725918.1 | -
3-hydroxyacyl-[acyl-carrier-protein] dehydratase (n-C18:1) | (R)-3-hydroxy-cis-vacc-11-enoyl-[acyl-carrier protein] → H2O + Trans-3-cis-11-vacceoyl-[acyl-carrier protein] | cytosol | 4.2.1.61 | WP_068726552.1 | -
Enoyl-[acyl-carrier-protein] reductase (NADH) (n-C18:1) | H+ + NADH + Trans-3-cis-11-vacceoyl-[acyl-carrier protein] → NAD+ + Cis-octadec-11-enoyl-[acyl-carrier protein] (n-C18:1) | cytosol | 1.3.1.9 | WP_082732582.1 | -
Acyl-[acyl-carrier-protein] synthetase  (n-C18:1) | Acyl carrier protein + ATP + Octadecenoate (n-C18:1) → AMP + Cis-octadec-11-enoyl-[acyl-carrier protein] (n-C18:1) + Diphosphate | cytosol | - | WP_068727829.1 | -
Acyl-[acyl-carrier-protein] synthetase  (n-C12:0) | Acyl carrier protein + ATP + Dodecanoate (n-C12:0) → AMP + Dodecanoyl-ACP (n-C12:0ACP) + Diphosphate | cytosol | 6.2.1. | WP_068727829.1 | -
Acyl-[acyl-carrier-protein] synthetase  (n-C10:0) | Acyl carrier protein + ATP + Decanoate (n-C10:0) → AMP + Decanoyl-ACP (n-C10:0ACP) + Diphosphate | cytosol | 6.2.1.20 | WP_068727829.1 | -
Fatty-acyl-ACP hydrolase | Decanoyl-ACP (n-C10:0ACP) + H2O → Acyl carrier protein + Decanoate (n-C10:0) + H+ | cytosol | 3.1.2.21 | - | -
Acyl-[acyl-carrier-protein] synthetase  (n-C8:0) | Acyl carrier protein + ATP + Octanoate (n-C8:0) → AMP + Octanoyl-ACP (n-C8:0ACP) + Diphosphate | cytosol | 6.2.1. | WP_068727829.1 | -
Trans-2-decenoyl-ACP isomerase | Trans-Dec-2-enoyl-[acyl-carrier protein] ⇌ Cis-dec-3-enoyl-[acyl-carrier protein] (n-C10:1) | cytosol | - | - | -
3-oxoacyl-[acyl-carrier-protein] synthase (n-C12:1) | Cis-dec-3-enoyl-[acyl-carrier protein] (n-C10:1) + H+ + Malonyl-[acyl-carrier protein] → 3-oxo-cis-dodec-5-enoyl-[acyl-carrier protein] + Acyl carrier protein + CO2 | cytosol | 2.3.1.41 | WP_068724501.1 or WP_068727497.1 | -
3-oxoacyl-[acyl-carrier-protein] reductase (n-C12:1) | 3-oxo-cis-dodec-5-enoyl-[acyl-carrier protein] + H+ + NADPH → (R)-3-hydroxy-cis-dodec-5-enoyl-[acyl-carrier protein] + NADP+ | cytosol | 1.1.1.100 | WP_068722857.1 or WP_068723969.1 or WP_068724228.1 or WP_068725918.1 | -
3-hydroxyacyl-[acyl-carrier-protein] dehydratase (n-C12:1) | (R)-3-hydroxy-cis-dodec-5-enoyl-[acyl-carrier protein] → H2O + Trans-3-cis-5-dodecenoyl-[acyl-carrier protein] | cytosol | 4.2.1.61 | WP_068726552.1 | -
Enoyl-[acyl-carrier-protein] reductase (NADH) (n-C12:1) | H+ + NADH + Trans-3-cis-5-dodecenoyl-[acyl-carrier protein] → Cis-dodec-5-enoyl-[acyl-carrier protein] (n-C12:1) + NAD+ | cytosol | 1.3.1.9 | WP_082732582.1 | -
3-oxoacyl-[acyl-carrier-protein] synthase (n-C14:1) | Cis-dodec-5-enoyl-[acyl-carrier protein] (n-C12:1) + H+ + Malonyl-[acyl-carrier protein] → 3-oxo-cis-myristol-7-eoyl-[acyl-carrier protein] + Acyl carrier protein + CO2 | cytosol | 2.3.1.41 | WP_068724501.1 or WP_068727497.1 | -
3-oxoacyl-[acyl-carrier-protein] reductase (n-C14:1) | 3-oxo-cis-myristol-7-eoyl-[acyl-carrier protein] + H+ + NADPH → (R)-3-hydroxy-cis-myristol-7-eoyl-[acyl-carrier protein] + NADP+ | cytosol | 1.1.1.100 | WP_068722857.1 or WP_068723969.1 or WP_068724228.1 or WP_068725918.1 | -
3-hydroxyacyl-[acyl-carrier-protein] dehydratase (n-C14:1) | (R)-3-hydroxy-cis-myristol-7-eoyl-[acyl-carrier protein] → H2O + Trans-3-cis-7-myristoleoyl-[acyl-carrier protein] | cytosol | 4.2.1.61 | WP_068726552.1 | -
Enoyl-[acyl-carrier-protein] reductase (NADH) (n-C14:1) | H+ + NADH + Trans-3-cis-7-myristoleoyl-[acyl-carrier protein] → NAD+ + Cis-tetradec-7-enoyl-[acyl-carrier protein] (n-C14:1) | cytosol | 1.3.1.9 | WP_082732582.1 | -
3-oxoacyl-[acyl-carrier-protein] synthase (n-C16:1) | H+ + Malonyl-[acyl-carrier protein] + Cis-tetradec-7-enoyl-[acyl-carrier protein] (n-C14:1) → 3-oxo-cis-palm-9-eoyl-[acyl-carrier protein] + Acyl carrier protein + CO2 | cytosol | 2.3.1.41 | WP_068724501.1 or WP_068727497.1 | -
3-oxoacyl-[acyl-carrier-protein] reductase (n-C16:1) | 3-oxo-cis-palm-9-eoyl-[acyl-carrier protein] + H+ + NADPH → (R)-3-hydroxy-cis-palm-9-eoyl-[acyl-carrier protein] + NADP+ | cytosol | 1.1.1.100 | WP_068722857.1 or WP_068723969.1 or WP_068724228.1 or WP_068725918.1 | -
3-hydroxyacyl-[acyl-carrier-protein] dehydratase (n-C16:1) | (R)-3-hydroxy-cis-palm-9-eoyl-[acyl-carrier protein] → H2O + Trans-3-cis-9-palmitoleoyl-[acyl-carrier protein] | cytosol | 4.2.1.61 | WP_068726552.1 | -
Enoyl-[acyl-carrier-protein] reductase (NADH) (n-C16:1) | H+ + NADH + Trans-3-cis-9-palmitoleoyl-[acyl-carrier protein] → Cis-hexadec-9-enoyl-[acyl-carrier protein] (n-C16:1) + NAD+ | cytosol | 1.3.1.9 | WP_082732582.1 | -
D-alanine-D-alanine ligase (reversible) | 2 D-Alanine + ATP ⇌ ADP + D-Alanyl-D-alanine + H+ + Phosphate | cytosol | 6.3.2.4 | WP_068723812.1 | -
UDP-N-acetylmuramoyl-L-alanyl-D-glutamyl-meso-2,6-diaminopimeloyl-D-alanyl-D-alanine synthetase | D-Alanyl-D-alanine + ATP + UDP-N-acetylmuramoyl-L-alanyl-D-gamma-glutamyl-meso-2,6-diaminopimelate → ADP + H+ + Phosphate + UDP-N-acetylmuramoyl-L-alanyl-D-glutamyl-meso-2,6-diaminopimeloyl-D-alanyl-D-alanine | cytosol | 6.3.2.10 | WP_068724705.1 or WP_082732587.1 | -
Phospho-N-acetylmuramoyl-pentapeptide-transferase (meso-2,6-diaminopimelate) | Undecaprenyl phosphate + UDP-N-acetylmuramoyl-L-alanyl-D-glutamyl-meso-2,6-diaminopimeloyl-D-alanyl-D-alanine → Undecaprenyl-diphospho-N-acetylmuramoyl-L-alanyl-D-glutamyl-meso-2,6-diaminopimeloyl-D-alanyl-D-alanine + UMP | cytosol | 2.7.8.13 | WP_068724703.1 | -
UDP-N-acetylglucosamine-N-acetylmuramyl-(pentapeptide)pyrophosphoryl-undecaprenol N-acetylglucosamine transferase | UDP-N-acetyl-D-glucosamine + Undecaprenyl-diphospho-N-acetylmuramoyl-L-alanyl-D-glutamyl-meso-2,6-diaminopimeloyl-D-alanyl-D-alanine → H+ + Undecaprenyl-diphospho-N-acetylmuramoyl-(N-acetylglucosamine)-L-ala-D-glu-meso-2,6-diaminopimeloyl-D-ala-D-ala + UDP | cytosol | 2.4.1.227 | WP_068727781.1 | -
PBP substrate translocator | Undecaprenyl-diphospho-N-acetylmuramoyl-(N-acetylglucosamine)-L-ala-D-glu-meso-2,6-diaminopimeloyl-D-ala-D-ala [cytosol] ⇌ Undecaprenyl-diphospho-N-acetylmuramoyl-(N-acetylglucosamine)-L-ala-D-glu-meso-2,6-diaminopimeloyl-D-ala-D-ala [extracellular space] | several | - | WP_068724683.1 | -
Murein polymerizing transglycosylase 2 (three linked units) | Two linked disacharide pentapeptide murein units (uncrosslinked, middle of chain) + Undecaprenyl-diphospho-N-acetylmuramoyl-(N-acetylglucosamine)-L-ala-D-glu-meso-2,6-diaminopimeloyl-D-ala-D-ala → H+ + Three linked disacharide pentapeptide murein units (uncrosslinked, middle of chain) + Undecaprenyl diphosphate | extracellular space | - | WP_082732445.1 | -
Murein crosslinking transpeptidase 1A:(A2pm->D-ala) (periplasm) | Three linked disacharide pentapeptide murein units (uncrosslinked, middle of chain) → 2 D-Alanine + Three disacharide linked murein units (pentapeptide crosslinked tetrapeptide (A2pm->D-ala) tetrapeptide corsslinked tetrapeptide (A2pm->D-ala)) (middle of chain) | extracellular space | - | WP_082732445.1 | -
Murein D,D-carboxypeptidase (murein5px4px4p) (periplasm) | H2O + Three disacharide linked murein units (pentapeptide crosslinked tetrapeptide (A2pm->D-ala) tetrapeptide corsslinked tetrapeptide (A2pm->D-ala)) (middle of chain) → D-Alanine + Three disacharide linked murein units (tetrapeptide crosslinked tetrapeptide (A2pm->D-ala) & tetrapeptide corsslinked tetrapeptide (A2pm->D-ala)) (middle of chain) | extracellular space | 3.4.16.4 | WP_068723744.1 | -
Undecaprenyl-diphosphatase (periplasm) | H2O + Undecaprenyl diphosphate → H+ + Phosphate + Undecaprenyl phosphate | extracellular space | - | WP_068726989.1 | -
Murein polymerizing transglycosylase | 2 Undecaprenyl-diphospho-N-acetylmuramoyl-(N-acetylglucosamine)-L-ala-D-glu-meso-2,6-diaminopimeloyl-D-ala-D-ala → 2 H+ + Two linked disacharide pentapeptide murein units (uncrosslinked, middle of chain) + 2 Undecaprenyl diphosphate | extracellular space | - | WP_082732445.1 | -
Murein crosslinking transpeptidase 1A:(A2pm->D-ala) (periplasm) | Two linked disacharide pentapeptide murein units (uncrosslinked, middle of chain) → D-Alanine + Two disacharide linked murein units, pentapeptide crosslinked tetrapeptide (A2pm->D-ala) (middle of chain) | extracellular space | - | WP_082732445.1 | -
Murein D,D-carboxypeptidase (murein5px4p) (periplasm) | H2O + Two disacharide linked murein units, pentapeptide crosslinked tetrapeptide (A2pm->D-ala) (middle of chain) → D-Alanine + Two disacharide linked murein units, tetrapeptide corsslinked tetrapeptide (A2pm->D-ala) (middle of chain) | extracellular space | 3.4.16.4 | WP_068723744.1 | -
Murein crosslinking transpeptidase 1B:(A2pm->A2pm) (periplasm) | Two linked disacharide pentapeptide murein units (uncrosslinked, middle of chain) → D-Alanyl-D-alanine + Two disacharide linked murein units, pentapeptide corsslinked tripeptide (A2pm->A2pm) (middle of chain) | extracellular space | - | WP_082732445.1 | -
Murein D,D-carboxypeptidase (murein5p5p) (periplasm) | H2O + Two linked disacharide pentapeptide murein units (uncrosslinked, middle of chain) → D-Alanine + Two linked disacharide pentapeptide and tetrapeptide murein units (uncrosslinked, middle of chain) | extracellular space | 3.4.16.4 | WP_068723744.1 | -
Murein D,D-carboxypeptidase (murein5p4p) (periplasm) | H2O + Two linked disacharide pentapeptide and tetrapeptide murein units (uncrosslinked, middle of chain) → D-Alanine + Two linked disacharide tetrapeptide murein units (uncrosslinked, middle of chain) | extracellular space | 3.4.16.4 | WP_068723744.1 | -
Fatty-acid-CoA thioesterase (hexadecanoate) | H2O + Palmitoyl-CoA (n-C16:0CoA) → CoA + H+ + Hexadecanoate (n-C16:0) | cytosol | 3.1.2.22 | - | -
Fatty-acid-CoA thioesterase (octanoate) | H2O + Octanoyl-CoA (n-C8:0CoA) → CoA + H+ + Octanoate (n-C8:0) | cytosol | - | - | -
Fatty-acid-CoA ligase (tetradecenoate transport via vectoral Co-A coupling) | ATP [cytosol] + CoA [cytosol] + H+ [periplasm] + Tetradecenoate (n-C14:1) [periplasm] → AMP [cytosol] + H+ [cytosol] + Diphosphate [cytosol] + Tetradecenoyl-CoA (n-C14:1CoA) [cytosol] | several | - | - | -
Fatty-acid-CoA ligase (hexadecenoate transport via vectoral Co-A coupling) | ATP [cytosol] + CoA [cytosol] + H+ [periplasm] + Hexadecenoate (n-C16:1) [periplasm] → AMP [cytosol] + H+ [cytosol] + Hexadecenoyl-CoA (n-C16:1CoA) [cytosol] + Diphosphate [cytosol] | several | - | - | -
Fatty-acid-CoA thioesterase (hexadecenoate) | H2O + Hexadecenoyl-CoA (n-C16:1CoA) → CoA + H+ + Hexadecenoate (n-C16:1) | cytosol | - | - | -
Glucosamine-1-phosphate N-acetyltransferase | Acetyl-CoA + D-Glucosamine 1-phosphate → N-Acetyl-D-glucosamine 1-phosphate + CoA + H+ | cytosol | 2.3.1.157 | WP_068727052.1 | -
UDP-N-acetylglucosamine diphosphorylase | N-Acetyl-D-glucosamine 1-phosphate + H+ + UTP → Diphosphate + UDP-N-acetyl-D-glucosamine | cytosol | 2.7.7.23 | WP_068727052.1 | -
UDP-N-acetylglucosamine 1-carboxyvinyltransferase | Phosphoenolpyruvate + UDP-N-acetyl-D-glucosamine → Phosphate + UDP-N-acetyl-3-O-(1-carboxyvinyl)-D-glucosamine | cytosol | 2.5.1.7 | WP_068724687.1 or WP_068726585.1 or WP_068726678.1 | -
UDP-N-acetylenolpyruvoylglucosamine reductase | H+ + NADPH + UDP-N-acetyl-3-O-(1-carboxyvinyl)-D-glucosamine → NADP+ + UDP-N-acetylmuramate | cytosol | 1.3.1.98 | WP_068724690.1 | -
UDP-N-acetylmuramoyl-L-alanine synthetase | L-Alanine + ATP + UDP-N-acetylmuramate → ADP + H+ + Phosphate + UDP-N-acetylmuramoyl-L-alanine | cytosol | 6.3.2.8 | WP_068723060.1 | -
UDP-N-acetylmuramoyl-L-alanyl-D-glutamate synthetase | ATP + D-Glutamate + UDP-N-acetylmuramoyl-L-alanine → ADP + H+ + Phosphate + UDP-N-acetylmuramoyl-L-alanyl-D-glutamate | cytosol | 6.3.2.9 | WP_068724701.1 | -
UDP-N-acetylmuramoyl-L-alanyl-D-glutamyl-meso-2,6-diaminopimelate synthetase | Meso-2,6-Diaminoheptanedioate + ATP + UDP-N-acetylmuramoyl-L-alanyl-D-glutamate → ADP + H+ + Phosphate + UDP-N-acetylmuramoyl-L-alanyl-D-gamma-glutamyl-meso-2,6-diaminopimelate | cytosol | 6.3.2.13 | WP_068724708.1 | -
Glutamine-fructose-6-phosphate transaminase | D-Fructose 6-phosphate + L-Glutamine → D-Glucosamine 6-phosphate + L-Glutamate | cytosol | 2.6.1.16 | WP_068725745.1 or WP_068727746.1 | -
Phosphoglucosamine mutase | D-Glucosamine 1-phosphate ⇌ D-Glucosamine 6-phosphate | cytosol | 5.4.2.10 | WP_068727745.1 | -
Glutamate racemase | D-Glutamate ⇌ L-Glutamate | cytosol | 5.1.1.3 | WP_068722998.1 | -
Murein D,D-carboxypeptidase (murein5p3p) (periplasm) | H2O + Two linked disacharide pentapeptide and tripeptide murein units (uncrosslinked, middle of chain) → D-Alanine + Two linked disacharide tetrapeptide and tripeptide murein units (uncrosslinked, middle of chain) | extracellular space | 3.4.16.4 | WP_068723744.1 | -
Undecaprenyl-diphosphatase | H2O + Undecaprenyl diphosphate → H+ + Phosphate + Undecaprenyl phosphate | cytosol | - | WP_068723188.1 or WP_068725071.1 or WP_068726989.1 | -
UDPglucose 6-dehydrogenase | H2O + 2 NAD+ + UDPglucose → 3 H+ + 2 NADH + UDP-D-glucuronate | cytosol | 1.1.1.22 | WP_068724989.1 or WP_068726359.1 or WP_068726793.1 | -